Carbon fixation in photosynthetic organisms - Algibacter luteus
KEGG pathway alut00710
Organism: Algibacter luteus (Prokaryotes > Bacteria > Bacteroidota > Algibacter)
Derived from the reference map by orthology, which does not show that the pathway is active here.
Only part of this genome's gene assignments is listed here.
Class: Metabolism > Energy metabolism

CAM (Crassulacean acid metabolism), dark (module M00168, complete in this genome):
(1) Phosphoenolpyruvate + CO2 => Oxaloacetate. Orthophosphate + Oxaloacetate <=> H2O + Phosphoenolpyruvate + CO2 (R00345, EC 4.1.1.31). Catalysed by phosphoenolpyruvate carboxylase: O5O44_00540.
(2) Oxaloacetate => (S)-Malate. (S)-Malate + NAD+ <=> Oxaloacetate + NADH + H+ (R00342, EC 1.1.1.37). Catalysed by malate dehydrogenase: mdh (O5O44_04485).

CAM (Crassulacean acid metabolism), light (module M00169, complete in this genome):
(1) (S)-Malate <=> Pyruvate + CO2. (S)-Malate + NADP+ <=> Pyruvate + CO2 + NADPH + H+ (R00216, EC 1.1.1.40). Catalysed by malate dehydrogenase (oxaloacetate-decarboxylating)(NADP+): O5O44_00015.
(2) Pyruvate => Phosphoenolpyruvate. ATP + Pyruvate + Orthophosphate <=> AMP + Phosphoenolpyruvate + Diphosphate (R00206, EC 2.7.9.1). Catalysed by pyruvate, orthophosphate dikinase: ppdK (O5O44_05600).

Reductive pentose phosphate cycle (Calvin cycle) (module M00165, partly present):
(1) CO2 + D-Ribulose 1,5-bisphosphate => 3-Phospho-D-glycerate. Reaction R00024.
(2) 3-Phospho-D-glycerate => 3-Phospho-D-glyceroyl phosphate. ATP + 3-Phospho-D-glycerate <=> ADP + 3-Phospho-D-glyceroyl phosphate (R01512, EC 2.7.2.3). Catalysed by phosphoglycerate kinase: O5O44_01590.
(3) 3-Phospho-D-glyceroyl phosphate => D-Glyceraldehyde 3-phosphate. D-Glyceraldehyde 3-phosphate + Orthophosphate + NAD+ <=> 3-Phospho-D-glyceroyl phosphate + NADH + H+ (R01061, EC 1.2.1.12, 1.2.1.59). Catalysed by glyceraldehyde 3-phosphate dehydrogenase (phosphorylating): O5O44_07680, gap (O5O44_08680), gap (O5O44_13120); glyceraldehyde-3-phosphate dehydrogenase (NAD(P)+) (phosphorylating): O5O44_14615. Alternatively: D-Glyceraldehyde 3-phosphate + Orthophosphate + NADP+ <=> 3-Phospho-D-glyceroyl phosphate + NADPH + H+ (R01063, EC 1.2.1.59). Catalysed by glyceraldehyde-3-phosphate dehydrogenase (NAD(P)+) (phosphorylating): O5O44_14615.
(4) D-Glyceraldehyde 3-phosphate <=> Glycerone phosphate (R01015, EC 5.3.1.1). Catalysed by triosephosphate isomerase (TIM): tpiA (O5O44_06150).
(5) D-Glyceraldehyde 3-phosphate + Glycerone phosphate => D-Fructose 1,6-bisphosphate. D-Fructose 1,6-bisphosphate <=> Glycerone phosphate + D-Glyceraldehyde 3-phosphate (R01068, EC 4.1.2.13). Catalysed by fructose-bisphosphate aldolase, class II: fbaA (O5O44_13430); fructose-bisphosphate aldolase, class I: O5O44_14620.
(6) D-Fructose 1,6-bisphosphate => D-Fructose 6-phosphate. D-Fructose 1,6-bisphosphate + H2O <=> D-Fructose 6-phosphate + Orthophosphate (R00762, EC 3.1.3.11). Catalysed by fructose-1,6-bisphosphatase I: fbp (O5O44_00575).
(7) D-Fructose 6-phosphate + D-Glyceraldehyde 3-phosphate <=> D-Erythrose 4-phosphate + D-Xylulose 5-phosphate (R01067, EC 2.2.1.1). Catalysed by transketolase: O5O44_03485.
(8) D-Erythrose 4-phosphate + Glycerone phosphate => Sedoheptulose 1,7-bisphosphate. Sedoheptulose 1,7-bisphosphate <=> Glycerone phosphate + D-Erythrose 4-phosphate (R01829, EC 4.1.2.13). Catalysed by fructose-bisphosphate aldolase, class II: fbaA; fructose-bisphosphate aldolase, class I: O5O44_14620.
(9) From the product of step 7: D-Erythrose 4-phosphate + D-Fructose 6-phosphate => Sedoheptulose 7-phosphate + D-Glyceraldehyde 3-phosphate. Sedoheptulose 7-phosphate + D-Glyceraldehyde 3-phosphate <=> D-Erythrose 4-phosphate + D-Fructose 6-phosphate (R08575, EC 2.2.1.2). Catalysed by transaldolase: fsa (O5O44_03490).
(10) From the product of step 8: Sedoheptulose 1,7-bisphosphate => Sedoheptulose 7-phosphate. Reaction R01845.
(11) Sedoheptulose 7-phosphate + D-Glyceraldehyde 3-phosphate <=> D-Ribose 5-phosphate + D-Xylulose 5-phosphate (R01641, EC 2.2.1.1). Catalysed by transketolase: O5O44_03485.
(12) D-Ribose 5-phosphate <=> D-Ribulose 5-phosphate (R01056, EC 5.3.1.6). Catalysed by ribose 5-phosphate isomerase B: rpiB (O5O44_01390).
(13) From the product of step 11: D-Xylulose 5-phosphate => D-Ribulose 5-phosphate. D-Ribulose 5-phosphate <=> D-Xylulose 5-phosphate (R01529, EC 5.1.3.1). Catalysed by ribulose-phosphate 3-epimerase: rpe (O5O44_13505).
(14) D-Ribulose 5-phosphate => D-Ribulose 1,5-bisphosphate. Reaction R01523.

Further reactions:
- Oxaloacetate => Phosphoenolpyruvate. ATP + Oxaloacetate <=> ADP + Phosphoenolpyruvate + CO2 (R00341, EC 4.1.1.49). Catalysed by phosphoenolpyruvate carboxykinase (ATP): pckA (O5O44_03070).

Modules complete in this genome:
- CAM (Crassulacean acid metabolism), dark (M00168)
- CAM (Crassulacean acid metabolism), light (M00169)
